Oxidative phosphorylation in Tessaracoccus flavescens

Class: Energy metabolism. Proteins placed by automatic annotation (unreviewed entries).

Member: cytochrome-c oxidase (EC 7.1.1.9). Genes: BW733_02420 (A0A1Q2CUT6)
  4 Fe(II)-[cytochrome c] + O2 + 8 H(+)(in) = 4 Fe(III)-[cytochrome c] + 2 H2O + 4 H(+)(out) [RHEA:11436]
